Organism: Helianthus annuus
Source: MapMan bin assignment (PLAZA 5.0)

Genes assigned to this bin (37):
HanXRQChr09g0266991 HanXRQChr04g0127961 HanXRQChr07g0202911 HanXRQChr06g0175701 HanXRQChr06g0176221 HanXRQChr06g0176251 HanXRQChr10g0313741 HanXRQChr14g0452931 HanXRQChr06g0173171 HanXRQChr05g0132911 HanXRQChr09g0261751 HanXRQChr12g0363791 HanXRQChr13g0387021 HanXRQChr12g0367461 HanXRQChr05g0134031 HanXRQChr13g0390401 HanXRQChr05g0134141 HanXRQChr13g0387031 HanXRQChr13g0387011 HanXRQChr10g0294021 HanXRQChr06g0175681 HanXRQChr17g0552401 HanXRQChr06g0176241 HanXRQChr05g0132901 HanXRQChr07g0199251
HanXRQChr08g0222411 HanXRQChr01g0011241 HanXRQChr06g0164661 HanXRQChr06g0176191 HanXRQChr06g0176181 HanXRQChr12g0367451 HanXRQChr04g0127941 HanXRQChr08g0214011 HanXRQChr01g0009721 HanXRQChr06g0176261 HanXRQChr01g0011251 HanXRQChr06g0173151

MapMan bin: Lipid metabolism > fatty acid biosynthesis > fatty acid desaturation > delta-12/delta-15 fatty acid desaturase (FAD2/3/6-8)
Identifier: 5.1.7.3
Parent bin: Lipid metabolism > fatty acid biosynthesis > fatty acid desaturation
